Phytohormone action > abscisic acid > perception and signalling > receptor activities
Avicennia marina, MapMan bin assignment (PLAZA 5.0)

Identifier: 11.1.2.1
Parent bin: Phytohormone action > abscisic acid > perception and signalling
Child terms with annotated genes: Phytohormone action > abscisic acid > perception and signalling > receptor activities > cytoplasm-localized receptor complex (21); Phytohormone action > abscisic acid > perception and signalling > receptor activities > recruitment factor (CAR) (8); Phytohormone action > abscisic acid > perception and signalling > receptor activities > regulatory phosphatase positive regulator (EAR1) (2); Phytohormone action > abscisic acid > perception and signalling > receptor activities > plasma membrane-localized receptor (GTG) (1)

Phytohormone action > abscisic acid > perception and signalling > receptor activities > cytoplasm-localized receptor complex (21):
- MSTRG.5548
- MSTRG.27302
- MSTRG.1979
- MSTRG.57
- MSTRG.18980
- MSTRG.1693
- MSTRG.10968
- MSTRG.9509
- MSTRG.10536
- MSTRG.25973
- MSTRG.11663
- MSTRG.8496
- MSTRG.26449
- MSTRG.25945
- MSTRG.19486
- MSTRG.8352
- MSTRG.28254
- MSTRG.25665
- MSTRG.14072
- MSTRG.8923
- MSTRG.11930

Phytohormone action > abscisic acid > perception and signalling > receptor activities > recruitment factor (CAR) (8):
- MSTRG.4579
- MSTRG.13600
- MSTRG.11307
- MSTRG.9302
- MSTRG.15324
- MSTRG.2786
- MSTRG.15325
- MSTRG.905

Phytohormone action > abscisic acid > perception and signalling > receptor activities > regulatory phosphatase positive regulator (EAR1) (2):
MSTRG.18796 MSTRG.21008

Phytohormone action > abscisic acid > perception and signalling > receptor activities > plasma membrane-localized receptor (GTG) (1):
- MSTRG.24939
